Complex: Predicted complex ACE-ASNSD1-CR2-CYB561 and others
Organism: Homo sapiens
Complex Portal accession: CPX-17171

Components:
- EFCAB14 (EF-hand calcium-binding domain-containing protein 14, UniProt O75071)
- ACE (Angiotensin-converting enzyme, UniProt P12821)
- PTPRA (Receptor-type tyrosine-protein phosphatase alpha, UniProt P18433)
- CR2 (Complement receptor type 2, UniProt P20023)
- CYB561 (Transmembrane ascorbate-dependent reductase CYB561, UniProt P49447)
- ITGA1 (Integrin alpha-1, UniProt P56199)
- JAG1 (Protein jagged-1, UniProt P78504)
- NECTIN1 (Nectin-1, UniProt Q15223)
- FCN2 (Ficolin-2, UniProt Q15485)
- NUDT18 (8-oxo-dGDP phosphatase NUDT18, UniProt Q6ZVK8)
- GRAMD2A (GRAM domain-containing protein 2A, UniProt Q8IUY3)
- MEGF9 (Multiple epidermal growth factor-like domains protein 9, UniProt Q9H1U4)
- ASNSD1 (Asparagine synthetase domain-containing protein 1, UniProt Q9NWL6)
- HEG1 (Protein HEG homolog 1, UniProt Q9ULI3)
- SELENOK (Selenoprotein K, UniProt Q9Y6D0)

hu.MAP: huMAP3_11697.1
Evidence: machine learning method evidence used in automatic assertion (ECO:0008004)